# Bacteroides ovatus 3725 D1 iv

Carbohydrate-active enzymes of this genome, by CAZy family (locus or protein name [GenBank protein]).
Taxonomy ID: 28116
Lineage: cellular organisms; Bacteria; Pseudomonadati; FCB group; Bacteroidota/Chlorobiota group; Bacteroidota; Bacteroidia; Bacteroidales; Bacteroidaceae; Bacteroides
Glycoside Hydrolases (GH) in 273 proteins; GlycosylTransferases (GT) in 90 proteins; Polysaccharide Lyases (PL) in 29 proteins; Carbohydrate Esterases (CE) in 32 proteins; Carbohydrate-Binding Modules (CBM) in 31 proteins

GH2
  DYI28_08590 [QDM08774.1]
  DYI28_18470 [QDM10520.1]
  DYI28_27270 [QDM12109.1]
  DYI28_18710 [QDM10564.1]
  DYI28_22115 [QDM11177.1]
  DYI28_17395 [QDM10328.1]
  DYI28_10335 [QDM12583.1]
  DYI28_07575 [QDM08591.1]
  DYI28_20095 [QDM10811.1]
  DYI28_20055 [QDM10803.1]
  DYI28_25030 [QDM11705.1]
  DYI28_16465 [QDM10170.1]
  DYI28_05830 [QDM08271.1]
  DYI28_17330 [QDM10316.1]
  DYI28_08545 [QDM08766.1]
  DYI28_25505 [QDM11790.1]
  DYI28_01435 [QDM07478.1]
  DYI28_20965 [QDM10969.1]
  DYI28_27950 [QDM12230.1]
  DYI28_24680 [QDM11645.1]
GH2+CBMnc
  DYI28_13340 [QDM09625.1]
  DYI28_23055 [QDM11350.1]
GH3
  DYI28_14565 [QDM09839.1]
  DYI28_16495 [QDM10176.1]
  DYI28_18900 (BglX) [QDM10595.1]
  DYI28_21665 [QDM11094.1]
  DYI28_21580 [QDM11078.1]
  DYI28_18460 [QDM12673.1]
  DYI28_20790 (BglX) [QDM10938.1]
  DYI28_17390 [QDM10327.1]
  DYI28_13950 (BglX) [QDM09730.1]
  DYI28_17440 [QDM10337.1]
  DYI28_16490 [QDM10175.1]
  DYI28_18845 [QDM10585.1]
  DYI28_17570 [QDM10360.1]
  DYI28_27610 [QDM12172.1]
  DYI28_21495 (BglX) [QDM11064.1]
GH5
  DYI28_17325 [QDM10315.1]
  DYI28_17410 [QDM10331.1]
  DYI28_17305 [QDM12662.1]
  DYI28_14000 [QDM09739.1]
  DYI28_13945 [QDM09729.1]
  DYI28_21735 [QDM11107.1]
  DYI28_17335 [QDM10317.1]
GH10
  DYI28_10465 [QDM09099.1]
GH10+CBM4+CBM4+GH10
  DYI28_10480 [QDM09102.1]
GH10+CBM4+CBMnc+GH10
  DYI28_21730 [QDM11106.1]
GH13
  DYI28_01735 [QDM12496.1]
  DYI28_10505 (PulA) [QDM09107.1]
  DYI28_22160 [QDM11186.1]
  DYI28_01725 [QDM07533.1]
GH15
  DYI28_13890 [QDM09724.1]
GH16
  DYI28_18865 [QDM10589.1]
  DYI28_14815 [QDM09887.1]
GH18
  DYI28_03650 [QDM07879.1]
  DYI28_18310 [QDM10495.1]
  DYI28_24355 [QDM11586.1]
  DYI28_26725 [QDM12014.1]
  DYI28_22805 [QDM11305.1]
  DYI28_19195 [QDM10646.1]
  DYI28_03615 [QDM07872.1]
  DYI28_24320 [QDM11579.1]
  DYI28_10365 [QDM09081.1]
  DYI28_26745 [QDM12018.1]
  DYI28_09310 [QDM08896.1]
GH20
  DYI28_18290 [QDM10492.1]
  DYI28_05825 [QDM08270.1]
  DYI28_00040 [QDM07232.1]
  DYI28_13995 [QDM09738.1]
  DYI28_12070 [QDM09388.1]
  DYI28_25970 (fragment) [QDM11877.1]
  DYI28_22070 [QDM11169.1]
  DYI28_08250 [QDM08718.1]
  DYI28_25795 [QDM11843.1]
  DYI28_05820 [QDM08269.1]
  DYI28_12065 [QDM09387.1]
  DYI28_10340 [QDM09077.1]
GH23
  DYI28_06970 [QDM08477.1]
  DYI28_26555 [QDM11983.1]
GH23+CBM50
  DYI28_24415 [QDM11596.1]
GH24
  DYI28_10800 [QDM09159.1]
  DYI28_14375 [QDM09807.1]
  DYI28_05715 [QDM08251.1]
  DYI28_01620 [QDM07514.1]
GH25
  DYI28_06605 [QDM08413.1]
GH26
  DYI28_21585 [QDM11079.1]
GH27
  DYI28_14700 [QDM09865.1]
GH27+CBM35
  DYI28_14915 [QDM09905.1]
GH28
  DYI28_25220 [QDM12756.1]
  DYI28_25010 [QDM11701.1]
  DYI28_25020 [QDM11703.1]
  DYI28_07670 [QDM08610.1]
  DYI28_07720 [QDM08620.1]
  DYI28_25050 [QDM12753.1]
  DYI28_08585 [QDM08773.1]
  DYI28_24930 [QDM11688.1]
  DYI28_22930 [QDM11326.1]
  DYI28_25325 [QDM11755.1]
  DYI28_25160 [QDM11725.1]
GH28+GH43+CBM91
  DYI28_08555 [QDM08768.1]
GH29
  DYI28_10330 [QDM09076.1]
  DYI28_11530 [QDM09293.1]
  DYI28_11360 [QDM09262.1]
GH30
  DYI28_17580 [QDM10362.1]
  DYI28_21775 [QDM11115.1]
  DYI28_19230 [QDM10652.1]
  DYI28_08550 [QDM08767.1]
GH31
  DYI28_16945 [QDM10245.1]
  DYI28_21690 [QDM12716.1]
  DYI28_22000 [QDM11156.1]
  DYI28_24145 [QDM11547.1]
  DYI28_23050 [QDM11349.1]
  DYI28_18760 [QDM12678.1]
  DYI28_17400 [QDM10329.1]
  DYI28_21675 [QDM11096.1]
  DYI28_24110 [QDM12737.1]
  DYI28_06430 [QDM08380.1]
GH32
  DYI28_11205 [QDM09233.1]
  DYI28_11235 [QDM09239.1]
  DYI28_11200 [QDM09232.1]
GH33
  DYI28_27595 [QDM12169.1]
  DYI28_27575 [QDM12165.1]
GH35
  DYI28_18415 [QDM12672.1]
  DYI28_19865 [QDM10767.1]
  DYI28_13220 [QDM09602.1]
GH35+CBM32
  DYI28_21955 [QDM11147.1]
GH36
  DYI28_20495 [QDM10886.1]
  DYI28_20030 [QDM10798.1]
GH36+GH173
  DYI28_20025 [QDM10797.1]
GH38
  DYI28_24670 [QDM11643.1]
GH42
  DYI28_25040 [QDM11706.1]
  DYI28_13955 [QDM09731.1]
GH43
  DYI28_20975 [QDM10971.1]
  DYI28_20970 [QDM10970.1]
  DYI28_21960 [QDM11148.1]
  DYI28_19225 [QDM12688.1]
  DYI28_22020 [QDM12721.1]
  DYI28_18700 [QDM10563.1]
  DYI28_16950 [QDM10246.1]
  DYI28_13965 [QDM09733.1]
  DYI28_10460 [QDM09098.1]
  DYI28_18650 [QDM10553.1]
  DYI28_17025 [QDM10261.1]
  DYI28_20755 [QDM10931.1]
  DYI28_18890 [QDM10594.1]
GH43+CBM6
  DYI28_21695 [QDM11099.1]
  DYI28_21750 [QDM11110.1]
GH43+CBM91
  DYI28_21700 [QDM11100.1]
  DYI28_25315 [QDM11753.1]
  DYI28_17415 [QDM10332.1]
  DYI28_21670 [QDM11095.1]
  DYI28_21660 [QDM11093.1]
  DYI28_07140 [QDM08509.1]
GH43+GH43
  DYI28_25035 [QDM12752.1]
GH50
  DYI28_23035 [QDM11346.1]
  DYI28_13335 [QDM12614.1]
  DYI28_13330 [QDM09624.1]
GH51
  DYI28_18690 [QDM10561.1]
  DYI28_21965 [QDM11149.1]
  DYI28_06395 [QDM08373.1]
  DYI28_06355 [QDM08366.1]
GH53
  DYI28_18475 [QDM10521.1]
  DYI28_27275 [QDM12110.1]
GH57
  DYI28_25625 [QDM11811.1]
GH65
  DYI28_16980 [QDM10252.1]
GH66
  DYI28_18755 [QDM10572.1]
GH67
  DYI28_10455 [QDM09097.1]
GH73
  DYI28_19455 [QDM10691.1]
  DYI28_08135 [QDM08698.1]
GH73+CBM50
  DYI28_09725 [QDM08968.1]
GH76
  DYI28_24115 [QDM11541.1]
  DYI28_21015 [QDM10979.1]
  DYI28_12700 [QDM09503.1]
  DYI28_23135 [QDM11364.1]
  DYI28_17695 [QDM10384.1]
  DYI28_23100 [QDM11358.1]
  DYI28_21000 [QDM10976.1]
  DYI28_12705 [QDM09504.1]
GH78
  DYI28_17355 [QDM10321.1]
  DYI28_20060 [QDM10804.1]
  DYI28_24690 [QDM11647.1]
  DYI28_18525 [QDM10529.1]
GH88
  DYI28_07135 [QDM08508.1]
  DYI28_23560 [QDM11435.1]
  DYI28_18385 [QDM10509.1]
  DYI28_18770 [QDM10573.1]
  DYI28_27175 [QDM12092.1]
  DYI28_20150 [QDM10821.1]
GH88+GH92
  DYI28_06475 [QDM08388.1]
GH89
  DYI28_05905 [QDM08284.1]
  DYI28_16215 [QDM10125.1]
  DYI28_25980 [QDM11879.1]
  DYI28_16235 [QDM10129.1]
  DYI28_23775 [QDM12735.1]
GH92
  DYI28_24370 [QDM11589.1]
  DYI28_03585 [QDM07867.1]
  DYI28_14035 [QDM09746.1]
  DYI28_24675 [QDM11644.1]
  DYI28_24745 [QDM11656.1]
  DYI28_23110 [QDM11360.1]
  DYI28_24740 [QDM11655.1]
  DYI28_24375 [QDM11590.1]
  DYI28_24155 [QDM11549.1]
  DYI28_23085 [QDM11355.1]
  DYI28_24390 [QDM12740.1]
  DYI28_14830 [QDM09890.1]
  DYI28_18555 [QDM10535.1]
  DYI28_24150 [QDM11548.1]
  DYI28_12695 [QDM09502.1]
GH92+GH43
  DYI28_24165 [QDM11551.1]
GH95
  DYI28_18330 [QDM10498.1]
  DYI28_22900 [QDM11320.1]
  DYI28_27200 [QDM12778.1]
  DYI28_21760 [QDM11112.1]
GH97
  DYI28_05885 [QDM08280.1]
  DYI28_21970 [QDM11150.1]
  DYI28_24170 [QDM11552.1]
  DYI28_21680 [QDM11097.1]
  DYI28_22155 [QDM11185.1]
  DYI28_07645 [QDM08605.1]
  DYI28_13940 [QDM09728.1]
  DYI28_00935 [QDM07391.1]
  DYI28_26890 [QDM12043.1]
  DYI28_05900 [QDM08283.1]
GH105
  DYI28_22030 [QDM11161.1]
  DYI28_25285 [QDM11747.1]
  DYI28_24815 [QDM11667.1]
  DYI28_16485 [QDM10174.1]
  DYI28_25135 [QDM11721.1]
  DYI28_19255 [QDM10656.1]
GH106
  DYI28_24695 [QDM11648.1]
  DYI28_25005 [QDM12751.1]
GH109
  DYI28_25515 [QDM12758.1]
  DYI28_25520 [QDM11792.1]
GH115
  DYI28_21805 [QDM11119.1]
  DYI28_08540 [QDM08765.1]
GH123
  DYI28_15410 [QDM09988.1]
GH125
  DYI28_17700 [QDM10385.1]
  DYI28_23095 [QDM11357.1]
  DYI28_21030 [QDM10981.1]
GH130
  DYI28_23090 [QDM11356.1]
  DYI28_03590 [QDM07868.1]
  DYI28_17345 [QDM10319.1]
  DYI28_24750 [QDM11657.1]
  DYI28_18245 [QDM10483.1]
GH133
  DYI28_25615 [QDM11809.1]
GH140
  DYI28_17340 [QDM10318.1]
GH141
  DYI28_06435 [QDM08381.1]
GH144
  DYI28_18895 [QDM12681.1]
  DYI28_21490 [QDM11063.1]
  DYI28_18410 [QDM10513.1]
GH146
  DYI28_07620 [QDM08600.1]
  DYI28_06390 [QDM08372.1]
GH147
  DYI28_13210 [QDM09600.1]
  DYI28_27295 [QDM12114.1]
GH154
  DYI28_22010 [QDM11158.1]
GH163
  DYI28_19905 [QDM10774.1]
  DYI28_03600 [QDM07870.1]
GH171
  DYI28_12845 [QDM09531.1]
GH172
  DYI28_17300 [QDM10311.1]
GH173
  DYI28_20040 [QDM10800.1]
GH182
  DYI28_16975 [QDM10251.1]
GHnc
  DYI28_28765 [QDM12372.1]
  DYI28_16320 [QDM10145.1]
GT1
  DYI28_06780 [QDM08445.1]
  DYI28_27675 [QDM12183.1]
GT2
  DYI28_20285 [QDM10847.1]
  DYI28_06705 [QDM08432.1]
  DYI28_17080 [QDM10270.1]
  DYI28_20305 [QDM10850.1]
  DYI28_22065 [QDM11168.1]
  DYI28_28390 [QDM12308.1]
  DYI28_20310 [QDM10851.1]
  DYI28_23960 [QDM11511.1]
  DYI28_00560 [QDM07327.1]
  DYI28_16660 [QDM12648.1]
  DYI28_06205 [QDM08338.1]
  DYI28_06150 [QDM08330.1]
  DYI28_04045 [QDM07952.1]
  DYI28_20290 [QDM10848.1]
  DYI28_20315 [QDM10852.1]
  DYI28_01255 (fragment) [QDM07449.1]
  DYI28_16700 [QDM12650.1]
  DYI28_27385 [QDM12130.1]
  DYI28_16670 [QDM10205.1]
  DYI28_06155 [QDM08331.1]
  DYI28_04130 [QDM07969.1]
  DYI28_20370 [QDM10863.1]
  DYI28_21840 [QDM11125.1]
  DYI28_04040 [QDM07951.1]
  DYI28_06250 [QDM08346.1]
  DYI28_04120 [QDM07967.1]
  DYI28_26855 [QDM12037.1]
  DYI28_12920 [QDM12611.1]
  DYI28_19915 [QDM10776.1]
  DYI28_16635 [QDM12646.1]
GT3
  DYI28_28715 [QDM12363.1]
GT4
  DYI28_01305 [QDM07458.1]
  DYI28_06745 (fragment) [QDM08439.1]
  DYI28_20245 [QDM10839.1]
  DYI28_06210 [QDM08339.1]
  DYI28_28405 (fragment) [QDM12311.1]
  DYI28_28400 (fragment) [QDM12310.1]
  DYI28_01290 [QDM07456.1]
  DYI28_17070 [QDM10268.1]
  DYI28_20265 [QDM10843.1]
  DYI28_27415 [QDM12136.1]
  DYI28_25620 [QDM11810.1]
  DYI28_01325 [QDM07460.1]
  DYI28_00550 (fragment) [QDM07325.1]
  DYI28_04115 [QDM07966.1]
  DYI28_27390 [QDM12131.1]
  DYI28_04050 [QDM07953.1]
  DYI28_17075 [QDM10269.1]
  DYI28_27420 [QDM12137.1]
  DYI28_00545 (fragment) [QDM12477.1]
  DYI28_01300 [QDM07457.1]
  DYI28_16615 [QDM10197.1]
  DYI28_06170 [QDM08333.1]
  DYI28_27405 [QDM12134.1]
  DYI28_06165 [QDM08332.1]
  DYI28_16625 [QDM10199.1]
  DYI28_28425 [QDM12315.1]
GT5
  DYI28_25640 (fragment) [QDM11814.1]
GT6
  DYI28_20325 [QDM10854.1]
GT8
  DYI28_16655 [QDM10203.1]
GT9
  DYI28_20250 [QDM10840.1]
GT11
  DYI28_27400 [QDM12133.1]
  DYI28_20320 [QDM10853.1]
GT14
  DYI28_16645 [QDM10202.1]
  DYI28_16640 [QDM10201.1]
GT19
  DYI28_24440 (LpxB) [QDM11601.1]
GT20
  DYI28_13885 [QDM09723.1]
GT28
  DYI28_20685 (MurG) [QDM12701.1]
GT30
  DYI28_15390 [QDM09984.1]
GT32
  DYI28_06185 [QDM08335.1]
  DYI28_16650 [QDM12647.1]
GT35
  DYI28_28720 [QDM12364.1]
GT51
  DYI28_07055 (PbpC) [QDM08494.1]
  DYI28_01365 [QDM07467.1]
  DYI28_04820 (MtgA) [QDM08085.1]
  DYI28_14625 [QDM09851.1]
GT101
  DYI28_04105 [QDM07964.1]
GT119
  DYI28_23280 [QDM11391.1]
  DYI28_20690 [QDM10921.1]
GT121
  DYI28_21135 [QDM11001.1]
GT129
  DYI28_16630 [QDM10200.1]
GTnc
  DYI28_20240 [QDM10838.1]
  DYI28_00530 [QDM07322.1]
  DYI28_16620 [QDM10198.1]
  DYI28_04095 [QDM07962.1]
  DYI28_00525 [QDM07321.1]
  DYI28_09380 [QDM08908.1]
  DYI28_17055 [QDM10266.1]
PL1
  DYI28_25170 [QDM11727.1]
  DYI28_24845 [QDM11672.1]
  DYI28_24900 [QDM11683.1]
  DYI28_24840 [QDM11671.1]
  DYI28_24885 [QDM11680.1]
  DYI28_24850 [QDM11673.1]
  DYI28_22890 [QDM11318.1]
PL8
  DYI28_19935 [QDM10780.1]
  DYI28_20160 [QDM10823.1]
PL10
  DYI28_13400 (PelA) [QDM09637.1]
PL11
  DYI28_25105 [QDM11717.1]
  DYI28_25130 [QDM11720.1]
PL12
  DYI28_27195 [QDM12096.1]
  DYI28_27170 [QDM12091.1]
  DYI28_01320 [QDM12489.1]
PL13
  DYI28_27315 [QDM12118.1]
PL15
  DYI28_23575 [QDM11437.1]
  DYI28_23595 [QDM11441.1]
  DYI28_27145 [QDM12775.1]
PL26
  DYI28_25110 [QDM11718.1]
PL27
  DYI28_08620 [QDM08778.1]
PL29
  DYI28_20185 [QDM10828.1]
PL33
  DYI28_26235 [QDM11928.1]
PL35
  DYI28_18375 [QDM10507.1]
  DYI28_18380 [QDM10508.1]
PL40
  DYI28_08455 [QDM08750.1]
PL42
  neuraminidase [QDM11160.1]
PLnc
  DYI28_18775 [QDM10574.1]
  DYI28_18795 [QDM10578.1]
CE4
  DYI28_17960 [QDM10433.1]
  DYI28_23980 [QDM11515.1]
CE6+CBM48+CEnc
  DYI28_21745 [QDM11109.1]
CE7
  DYI28_22860 [QDM12727.1]
  DYI28_19990 [QDM10790.1]
  DYI28_16470 [QDM10171.1]
CE8
  DYI28_22920 [QDM11324.1]
  DYI28_22895 [QDM11319.1]
  DYI28_24855 [QDM11674.1]
  DYI28_24925 [QDM11687.1]
  DYI28_24820 [QDM11668.1]
CE9
  DYI28_00900 (NagA) [QDM07384.1]
  DYI28_21570 (NagA) [QDM11076.1]
  DYI28_00895 (NagA) [QDM07383.1]
CE11
  DYI28_25390 [QDM11768.1]
CE12
  DYI28_08600 [QDM12561.1]
  DYI28_25025 [QDM11704.1]
CE12+CE12
  DYI28_25120 [QDM12755.1]
CE12+CE8
  DYI28_24825 [QDM12748.1]
CE15
  DYI28_16500 [QDM10177.1]
CE20
  DYI28_18390 [QDM10510.1]
  DYI28_24735 [QDM11654.1]
  DYI28_18805 [QDM10579.1]
  DYI28_05930 [QDM08289.1]
  DYI28_20780 [QDM10936.1]
  DYI28_17365 [QDM10323.1]
  DYI28_10475 [QDM09101.1]
  DYI28_21810 [QDM11120.1]
CE20+GH105
  DYI28_25165 [QDM11726.1]
CEnc
  DYI28_23060 [QDM11351.1]
CBM6
  DYI28_07715 [QDM08619.1]
CBM20+CBM20+GH77
  DYI28_12900 [QDM09541.1]
CBM35
  DYI28_08595 [QDM08775.1]
  DYI28_14705 [QDM09866.1]
CBM50
  DYI28_03335 [QDM07820.1]
  DYI28_23840 [QDM11488.1]
CBM50+CBM50+CBM50
  DYI28_00430 [QDM07304.1]
CBM61+GH53
  DYI28_13245 [QDM09607.1]
CBM62
  DYI28_21075 [QDM10989.1]
CBM93+GH33
  DYI28_05835 [QDM08272.1]
CBM98+CBM48+GH13
  DYI28_22130 [QDM11180.1]